Pathway: Phenylalanine metabolism - Thermocoleostomius sinensis
KEGG pathway tsin00360
Organism: Thermocoleostomius sinensis (Prokaryotes > Bacteria > Cyanobacteriota > Thermocoleostomius)
The steps and any description are KEGG's general ones. This genome's genes are matched to them by orthology.
Class: Metabolism > Amino acid metabolism

[Reactions]
Phenylpyruvate <=> L-Phenylalanine. L-Phenylalanine + 2-Oxoglutarate <=> Phenylpyruvate + L-Glutamate (R00694, EC 2.6.1.1, 2.6.1.9). Catalysed by aspartate aminotransferase: OXH18_23850; histidinol-phosphate aminotransferase: OXH18_16295, hisC (OXH18_12370).
Phenylpyruvate => 2-Hydroxyphenylacetate. Phenylpyruvate + Oxygen <=> 2-Hydroxyphenylacetate + CO2 (R01372, EC 1.13.11.27). Catalysed by 4-hydroxyphenylpyruvate dioxygenase: hppD (OXH18_06865).
2-Phenylacetamide => Phenylacetic acid. 2-Phenylacetamide + H2O <=> Phenylacetic acid + Ammonia (R02540, EC 3.5.1.4). Catalysed by amidase: OXH18_10980, OXH18_07370.
L-Phenylalanine => 2-Phenylacetamide. L-Phenylalanine + Oxygen <=> 2-Phenylacetamide + CO2 (R00698, EC 1.11.1.21). Catalysed by catalase-peroxidase: katG (OXH18_22215).
Phenethylamine <=> Phenylacetaldehyde. Phenethylamine + Oxygen + H2O <=> Phenylacetaldehyde + Ammonia + Hydrogen peroxide (R02613, EC 1.4.3.21, 1.4.3.4). Catalysed by monoamine oxidase: OXH18_15970, OXH18_05950; primary-amine oxidase: OXH18_24305.
